A KEGG organism pathway
Organism: Enhydra lutris kenyoni (northern sea otter) (Eukaryotes > Animals > Mammals > Carnivora)
The steps and any description are KEGG's general ones. This genome's genes are matched to them by orthology.

[Interactions and regulation (reference wiring, genes placed by orthology)]
* 111160429 [RAPTOR] binds 111154883 [MTOR].
* 111154883 [MTOR] binds MLST8.
* The complex of 111160429 [RAPTOR] + 111154883 [MTOR] + MLST8 inhibits the complex of 111139478 [ULK2] + 111149764 [ATG13] + 111158002 [ATG101] by phosphorylation.
* The complex of 111160429 [RAPTOR] + 111154883 [MTOR] + MLST8 activates 111161017 [IGBP1].
* 111161017 [IGBP1] activates 111141024 [PPP2C]/111144543 [PPP2C].
* 111141024 [PPP2C]/111144543 [PPP2C] inhibits the complex of 111139478 [ULK2] + 111149764 [ATG13] + 111158002 [ATG101] by dephosphorylation.
* 111139478 [ULK2] activates 111149764 [ATG13].
* 111149764 [ATG13] binds 111158002 [ATG101].
* 111142649 [PIK3C3] activates 1-Phosphatidyl-D-myo-inositol by phosphorylation.
* 111148443 [ATG10L] activates 111158912 [ATG12].
* 111158319 [ATG5] binds 111158912 [ATG12].
* 111142869 [ATG16L1] binds the complex of 111158912 [ATG12] + 111158319 [ATG5].
* The complex of 111142869 [ATG16L1] + 111158912 [ATG12] + 111158319 [ATG5] indirectly activates GABARAP/111142199 [GABARAP]/111152932 [GABARAP].
* The complex of 111142869 [ATG16L1] + 111158912 [ATG12] + 111158319 [ATG5] activates 111147729 [ATG3].
* 111147729 [ATG3] activates GABARAP/111142199 [GABARAP]/111152932 [GABARAP].
* 111143016 [ATG4] group (111143016 [ATG4], 111144990 [ATG4], 111161292 [ATG4], 111162477 [ATG4]) activates GABARAP/111142199 [GABARAP]/111152932 [GABARAP].
* 111143016 [ATG4] group inhibits the complex of GABARAP/111142199 [GABARAP]/111152932 [GABARAP] + Phosphatidylethanolamine.

[Genes]
* 111142649: phosphatidylinositol 3-kinase catalytic subunit type 3 isoform X1 [K00914; EC 2.7.1.137]
* 111141024: serine/threonine-protein phosphatase 2A catalytic subunit alpha isoform [K04382; EC 3.1.3.16]
* 111144543: serine/threonine-protein phosphatase 2A catalytic subunit beta isoform [K04382; EC 3.1.3.16]
* 111154883: serine/threonine-protein kinase mTOR [K07203; EC 2.7.11.1]
* 111160429: regulatory associated protein of mTOR [K07204]
* MLST8 (111156180): target of rapamycin complex subunit LST8 isoform X1 [K08266]
* 111139478: serine/threonine-protein kinase ULK2 [K08269; EC 2.7.11.1]
* 111149764: autophagy-related protein 13 [K08331]
* 111155119: phosphoinositide 3-kinase regulatory subunit 4 [K08333; EC 2.7.11.1]
* 111150658: beclin [K08334]
* 111151520: beclin [K08334]
* 111158912: ubiquitin-like protein ATG12 [K08336]
* 111158319: autophagy-related protein 5 [K08339]
* 111142199: GABA(A) receptor-associated protein [K08341]
* 111152932: GABA(A) receptor-associated protein [K08341]
* GABARAP (111161123): GABA(A) receptor-associated protein [K08341]
* 111143016: cysteine protease ATG4C isoform X1 [K08342; EC 3.4.22.-]
* 111144990: cysteine protease ATG4B isoform X1 [K08342; EC 3.4.22.-]
* 111161292: cysteine protease ATG4A [K08342; EC 3.4.22.-]
* 111162477: cysteine protease ATG4D isoform X1 [K08342; EC 3.4.22.-]
* 111147729: ubiquitin-like-conjugating enzyme ATG3 isoform X1 [K08343]
* 111161017: immunoglobulin-binding protein 1 [K17606]
* 111148443: ubiquitin-like-conjugating enzyme ATG10 [K17888]
* 111142869: autophagy-related protein 16-1 [K17890]
* 111148489: autophagy-related protein 2 [K17906]
* 111149620: autophagy-related protein 2 [K17906]
* 111150832: autophagy-related protein 9A isoform X1 [K17907]
* 111154535: autophagy-related protein 9B [K17907]
* 111145977: autophagy-related protein 18 [K17908]
* 111158171: autophagy-related protein 18 [K17908]
* 111158002: autophagy-related protein 101 [K19730]

Name of this pathway: Autophagy - other - Enhydra lutris kenyoni (northern sea otter)
KEGG pathway elk04136
Class: Cellular Processes > Transport and catabolism
